# Hippo signaling pathway - fly - Enhydra lutris kenyoni (northern sea otter)
KEGG pathway elk04391
Organism: Enhydra lutris kenyoni (northern sea otter) (Eukaryotes > Animals > Mammals > Carnivora)
Projected from a reference pathway through KEGG orthologs, so not all of it need apply to this organism.
Class: Environmental Information Processing > Signal transduction

Hippo signaling is an evolutionarily conserved signaling pathway that controls organ size during development from flies to humans. The core of the drosophila pathway is a kinase cascade consisting of four proteins including Hippo, Salvador, Warts and Mats. Upon activation by stimuli such as high cell density in cell culture, the Hippo pathway kinase cascade phosphorylates and inhibits the transcriptional co-activator Yorkie, thereby promoting cell apoptosis and restricting organ size overgrowth. When the Hippo pathway is inactivated, Yorkie translocates into the nucleus to bind to transcriptional factors to promote cell growth and proliferation.

Interactions and regulation (reference wiring, genes placed by orthology)
- FJX1 inhibits 111157779 [DCHS1_2].
- 111157779 [DCHS1_2] binds 111156127 [FAT4].
- 111157515 [CSNK1E] activates 111156127 [FAT4] by phosphorylation.
- 111162018 [LIX1L] activates 111156127 [FAT4].
- LLGL1/LLGL2 inhibits 111148089 [PRKCI].
- 111145734 [ACTB_G1]/111160249 [ACTB_G1] indirectly inhibits 111147624 [LATS1_2]/111159897 [LATS1_2].
- 111147624 [LATS1_2]/111159897 [LATS1_2] inhibits YAP1 by phosphorylation.
- 111154621 [RERE] binds 111156127 [FAT4].
- FJX1 activates 111156127 [FAT4].
- 111149160 [TP63] activates 111146471 [STK3].
- 111146471 [STK3] activates 111147624 [LATS1_2]/111159897 [LATS1_2] and 111148126 [MOB1]/111149234 [MOB1] by phosphorylation.
- 111144860 [JNK]/111154016 [JNK]/111158897 [JNK] indirectly inhibits 111147624 [LATS1_2]/111159897 [LATS1_2].
- NF2 binds 111141103 [WWC1].
- NF2 activates 111161298 [SAV1].
- 111141103 [WWC1] activates 111161298 [SAV1].
- The complex of YAP1 + 111159736 [TEAD]/111160601 [TEAD] induces expression of 111146791 [CCNE]/111161443 [CCNE], 111146783 [MYC], 111141103 [WWC1], FJX1, CRB1 and 111158015 [WNT1].
- CRB1 binds CRB1.
- LIMD1/WTIP/111139123 [AJUBA] inhibits 111161298 [SAV1] and 111147624 [LATS1_2]/111159897 [LATS1_2].
- LLGL1/LLGL2 indirectly inhibits YAP1.
- YAP1 induces expression of 111146783 [MYC].

Genes
- 111158015: wingless-type MMTV integration site family, member 1 [K03209]
- 111153735: serine/threonine-protein phosphatase 2A 65 kDa regulatory subunit A beta isoform isoform X1 [K03456]
- 111160772: serine/threonine-protein phosphatase 2A 65 kDa regulatory subunit A alpha isoform isoform X1 [K03456]
- 111155563: partitioning defective protein 3 [K04237]
- 111144887: serine/threonine-protein phosphatase 2A 55 kDa regulatory subunit B delta isoform [K04354]
- 111149174: protein phosphatase 2, regulatory subunit B, gamma [K04354]
- 111154409: serine/threonine-protein phosphatase 2A 55 kDa regulatory subunit B alpha isoform isoform X1 [K04354]
- 111156936: serine/threonine-protein phosphatase 2A 55 kDa regulatory subunit B beta isoform isoform X1 [K04354]
- 111146783: Myc proto-oncogene protein [K04377]
- 111141024: serine/threonine-protein phosphatase 2A catalytic subunit alpha isoform [K04382; EC 3.1.3.16]
- 111144543: serine/threonine-protein phosphatase 2A catalytic subunit beta isoform [K04382; EC 3.1.3.16]
- 111146471: serine/threonine-protein kinase 3 isoform X1 [K04412]
- 111144860: mitogen-activated protein kinase 8 [K04440; EC 2.7.11.24]
- 111154016: mitogen-activated protein kinase 10 isoform X1 [K04440; EC 2.7.11.24]
- 111158897: mitogen-activated protein kinase 9 isoform X1 [K04440; EC 2.7.11.24]
- SMAD1 (111154171): mothers against decapentaplegic homolog 1 [K04676]
- 111154621: arginine-glutamic acid dipeptide repeats protein [K05628]
- 111145734: actin, cytoplasmic 1 [K05692]
- 111160249: actin, cytoplasmic 2 [K05692]
- 111148089: protein kinase C iota type [K06069; EC 2.7.11.13]
- PALS1 (111148772): MAGUK p55 subfamily member 5 [K06091]
- 111141641: partitioning defective 6 homolog beta [K06093]
- 111152962: partitioning defective 6 homolog alpha [K06093]
- 111154316: partitioning defective 6 homolog gamma [K06093]
- LLGL1 (111139221): lethal(2) giant larvae protein [K06094]
- LLGL2 (111160315): lethal(2) giant larvae protein [K06094]
- 111156614: multiple PDZ domain protein [K06095]
- 111146791: G1/S-specific cyclin-E2 [K06626]
- 111161443: G1/S-specific cyclin-E1 isoform X1 [K06626]
- 111151387: 14-3-3 protein epsilon [K06630]
- 111148126: MOB kinase activator 1A isoform X1 [K06685]
- 111149234: MOB kinase activator 1B isoform X1 [K06685]
- 111147624: serine/threonine-protein kinase LATS1 [K08791; EC 2.7.11.1]
- 111159897: LOW QUALITY PROTEIN: serine/threonine-protein kinase LATS2 [K08791; EC 2.7.11.1]
- 111157515: casein kinase I isoform X1 [K08960; EC 2.7.11.1]
- 111159736: transcriptional enhancer factor TEF-3 [K09448]
- 111160601: LOW QUALITY PROTEIN: transcriptional enhancer factor TEF-4 [K09448]
- 111149160: tumor protein 63-like [K10149]
- DLG1 (111155042): disks large homolog 1 isoform X1 [K12076]
- SCRIB (111146525): protein scribble [K16175]
- 111141382: 14-3-3 protein beta/alpha [K16197]
- 111146608: 14-3-3 protein zeta/delta [K16197]
- 111154124: 14-3-3 protein theta [K16197]
- 111157779: protocadherin-23 [K16507]
- 111156127: protocadherin Fat 4 [K16669]
- 111162018: LIX1-like protein [K16673]
- FJX1 (111149945): four-jointed box protein 1 [K16674]
- ZDHHC18 (111154759): LOW QUALITY PROTEIN: palmitoyltransferase ZDHHC18 [K16675; EC 2.3.1.225]
- ZDHHC14 (111158684): probable palmitoyltransferase ZDHHC14 isoform X1 [K16675; EC 2.3.1.225]
- LPP (111150501): lipoma-prefererred partner [K16676]
- CRB1 (111151161): protein crumbs homolog 1 isoform X1 [K16681]
- 111139123: LIM domain-containing protein ajuba isoform X1 [K16682]
- LIMD1 (111144204): LIM domain-containing protein 1 [K16682]
- WTIP (111161547): Wilms tumor protein 1-interacting protein [K16682]
- NF2 (111160001): merlin [K16684]
- 111141103: protein KIBRA [K16685]
- 111161298: scaffold protein salvador [K16686]
- YAP1 (111153716): transcriptional coactivator YAP1 [K16687]
- DLG5 (111145168): discs large protein 5 [K24050]
